Gluconeogenesis in Iodidimonas gelatinilytica

Class: Carbohydrate biosynthesis. Proteins placed by automatic annotation (unreviewed entries).

Member: glucose-6-phosphate isomerase (EC 5.3.1.9). Genes: pgi (JCM17845_04510, A0A5A7MV77)
  alpha-D-glucose 6-phosphate = beta-D-fructose 6-phosphate [RHEA:11816]
Member: triose-phosphate isomerase (EC 5.3.1.1). Genes: JCM17845_18170 (A0A5A7N0L7)
  D-glyceraldehyde 3-phosphate = dihydroxyacetone phosphate [RHEA:18585]
